# Biotin metabolism - Agrobacterium sp. 33MFTa1.1
KEGG pathway agt00780
Organism: Agrobacterium sp. 33MFTa1.1 (Prokaryotes > Bacteria > Alphaproteobacteria > Agrobacterium)
Derived from the reference map by orthology, which does not show that the pathway is active here.
Class: Metabolism > Metabolism of cofactors and vitamins

Biotin (vitamin H or vitamin B7) is the essential cofactor of biotin-dependent carboxylases, such as pyruvate carboxylase and acetyl-CoA carboxylase. Mammals cannot synthesize biotin, while in bacteria, fungi, and plants it is synthesized from pimelate thioester through different pathways. In E. coli and many organisms, pimelate thioester is derived from malonyl-ACP. The pathway starts with the methylation to malonyl-ACP methyl ester, followed by the fatty acid chain elongation cycle to form pimeloyl-ACP methyl ester, which is then demethylated to form pimeloyl-ACP. Pimeloyl-ACP is converted to biotin through the final four steps in the biotin bicyclic ring assembly, which are conserved among biotin-producing organisms. In B. subtilis, biotin is derived from pimeloyl-ACP formed by oxidative cleavage of long-chain acyl-ACPs. Some bacteria synthesize biotin from pimeloyl-CoA derived from pimelate. Biotin is covalently attached to biotin-dependent carboxylase by biotin protein ligase, also known as holocarboxylase synthase in mammals, to form an active holocarboxylase. After degradation of the biotinylated carboxylase into biocytin, it is further degraded by biotinidase to release free biotin, which is recycled in holocarboxylase synthesis. Biotin is catabolized by beta-oxidation of the valeric acid side chain or oxidation of sulfur in the heterocyclic ring.

[Biotin biosynthesis, pimeloyl-ACP/CoA => biotin (module M00123, complete in this genome)]
1. Pimeloyl-[acyl-carrier protein] => 8-Amino-7-oxononanoate. Pimeloyl-[acyl-carrier protein] + L-Alanine <=> 8-Amino-7-oxononanoate + Acyl-carrier protein + CO2 (R10124, EC 2.3.1.47). Catalysed by 8-amino-7-oxononanoate synthase: EYD00_19290, EYD00_21915.
2. New starting compound: Pimeloyl-CoA => 8-Amino-7-oxononanoate. Pimeloyl-CoA + L-Alanine <=> 8-Amino-7-oxononanoate + CoA + CO2 (R03210, EC 2.3.1.47). Catalysed by 8-amino-7-oxononanoate synthase: EYD00_19290, EYD00_21915.
3. 8-Amino-7-oxononanoate => 7,8-Diaminononanoate. S-Adenosyl-L-methionine + 8-Amino-7-oxononanoate <=> S-Adenosyl-4-methylthio-2-oxobutanoate + 7,8-Diaminononanoate (R03231, EC 2.6.1.62). Catalysed by adenosylmethionine---8-amino-7-oxononanoate aminotransferase: EYD00_19300.
4. 7,8-Diaminononanoate => Dethiobiotin. ATP + 7,8-Diaminononanoate + CO2 <=> ADP + Orthophosphate + Dethiobiotin (R03182, EC 6.3.3.3). Catalysed by dethiobiotin synthetase: bioD (EYD00_19295).
5. Dethiobiotin => Biotin. Dethiobiotin + Sulfur donor + 2 S-Adenosyl-L-methionine + 2 e- + 2 H+ <=> Biotin + 2 L-Methionine + 2 5'-Deoxyadenosine (R01078, EC 2.8.1.6). Catalysed by biotin synthase: bioB (EYD00_19285).

[Pimeloyl-ACP biosynthesis, BioC-BioH pathway, malonyl-ACP => pimeloyl-ACP (module M00572, partly present)]
1. Malonyl-[acyl-carrier protein] => Malonyl-[acp] methyl ester. Reaction R09543. No gene is listed for this step.
2. Malonyl-[acp] methyl ester => 3-Ketoglutaryl-[acp] methyl ester. Malonyl-[acp] methyl ester + Malonyl-[acyl-carrier protein] <=> 3-Ketoglutaryl-[acp] methyl ester + CO2 + Acyl-carrier protein (R10115, EC 2.3.1.179, 2.3.1.41). Catalysed by 3-oxoacyl-[acyl-carrier-protein] synthase I: EYD00_12995; 3-oxoacyl-[acyl-carrier-protein] synthase II: EYD00_06040, EYD00_06045, fabF (EYD00_03800).
3. 3-Ketoglutaryl-[acp] methyl ester => 3-Hydroxyglutaryl-[acp] methyl ester. 3-Ketoglutaryl-[acp] methyl ester + NADPH + H+ <=> 3-Hydroxyglutaryl-[acp] methyl ester + NADP+ (R10116, EC 1.1.1.100). Catalysed by 3-oxoacyl-[acyl-carrier protein] reductase: EYD00_18295, fabG (EYD00_17760), EYD00_03275, fabG (EYD00_03790), EYD00_10740, EYD00_10780, EYD00_15610, EYD00_24865, EYD00_24885.
4. 3-Hydroxyglutaryl-[acp] methyl ester => Enoylglutaryl-[acp] methyl ester. 3-Hydroxyglutaryl-[acp] methyl ester <=> Enoylglutaryl-[acp] methyl ester + H2O (R10117, EC 4.2.1.59). Catalysed by 3-hydroxyacyl-[acyl-carrier-protein] dehydratase: EYD00_06050, fabZ (EYD00_05155).
5. Enoylglutaryl-[acp] methyl ester => Glutaryl-[acp] methyl ester. Enoylglutaryl-[acp] methyl ester + NADPH + H+ <=> Glutaryl-[acp] methyl ester + NADP+ (R10118, EC 1.3.1.10). Catalysed by enoyl-[acyl-carrier protein] reductase I: fabI (EYD00_12990), fabI (EYD00_02020).
6. Glutaryl-[acp] methyl ester => 3-Ketopimeloyl-[acp] methyl ester. Glutaryl-[acp] methyl ester + Malonyl-[acyl-carrier protein] <=> 3-Ketopimeloyl-[acp] methyl ester + CO2 + Acyl-carrier protein (R10119, EC 2.3.1.179, 2.3.1.41). Catalysed by 3-oxoacyl-[acyl-carrier-protein] synthase I: EYD00_12995; 3-oxoacyl-[acyl-carrier-protein] synthase II: EYD00_06040, EYD00_06045, fabF.
7. 3-Ketopimeloyl-[acp] methyl ester => 3-Hydroxypimeloyl-[acp] methyl ester. 3-Ketopimeloyl-[acp] methyl ester + NADPH + H+ <=> 3-Hydroxypimeloyl-[acp] methyl ester + NADP+ (R10120, EC 1.1.1.100). Catalysed by 3-oxoacyl-[acyl-carrier protein] reductase: EYD00_18295, fabG, EYD00_03275, EYD00_10740, EYD00_10780, EYD00_15610, EYD00_24865, EYD00_24885.
8. 3-Hydroxypimeloyl-[acp] methyl ester => Enoylpimeloyl-[acp] methyl ester. 3-Hydroxypimeloyl-[acp] methyl ester <=> Enoylpimeloyl-[acp] methyl ester + H2O (R10121, EC 4.2.1.59). Catalysed by 3-hydroxyacyl-[acyl-carrier-protein] dehydratase: EYD00_06050, fabZ.
9. Enoylpimeloyl-[acp] methyl ester => Pimeloyl-[acyl-carrier protein] methyl ester. Enoylpimeloyl-[acp] methyl ester + NADPH + H+ <=> Pimeloyl-[acyl-carrier protein] methyl ester + NADP+ (R10122, EC 1.3.1.10). Catalysed by enoyl-[acyl-carrier protein] reductase I: fabI.
10. Pimeloyl-[acyl-carrier protein] methyl ester => Pimeloyl-[acyl-carrier protein]. Reaction R09725. No gene is listed for this step.

[Further reactions]
- 8-Amino-7-(carboxyamino)nonanoate => Dethiobiotin. 8-Amino-7-(carboxyamino)nonanoate + ATP <=> Dethiobiotin + ADP + Orthophosphate (R12934, EC 6.3.3.3). Catalysed by dethiobiotin synthetase: bioD.
- Biotin => Biotinyl-5'-AMP. ATP + Biotin <=> Diphosphate + Biotinyl-5'-AMP (R01074, EC 6.3.4.15). Catalysed by BirA family transcriptional regulator, biotin operon repressor / biotin---[acetyl-CoA-carboxylase] ligase: EYD00_04665.
- Biotinyl-5'-AMP => Holo-[carboxylase]. Biotinyl-5'-AMP + Apo-[carboxylase] <=> AMP + Holo-[carboxylase] (R05145, EC 6.3.4.15). Catalysed by BirA family transcriptional regulator, biotin operon repressor / biotin---[acetyl-CoA-carboxylase] ligase: EYD00_04665.

[Compounds on the reference map, across all species]
L-Lysine; Urea; Biotin; 7,8-Diaminononanoate; Pimeloyl-CoA; 8-Amino-7-oxononanoate; Malonyl-[acyl-carrier protein]; Biotinyl-CoA; Dethiobiotin; Pimelate; Biocytin; Biotinyl-5'-AMP; Holo-[carboxylase]; Malonyl-[acp] methyl ester; Pimeloyl-[acyl-carrier protein]; Pimeloyl-[acyl-carrier protein] methyl ester; 3-Ketoglutaryl-[acp] methyl ester; 3-Hydroxyglutaryl-[acp] methyl ester; Enoylglutaryl-[acp] methyl ester; Glutaryl-[acp] methyl ester; 3-Ketopimeloyl-[acp] methyl ester; 3-Hydroxypimeloyl-[acp] methyl ester; Enoylpimeloyl-[acp] methyl ester; Bisnorbiotin; Tetranorbiotin; Biotin sulfoxide; Biotin sulfone; Long-chain acyl-[acyl-carrier protein]; 8-Amino-7-(carboxyamino)nonanoate

[Modules complete in this genome]
- Biotin biosynthesis, pimeloyl-ACP/CoA => biotin (M00123)

[Related pathways]
- Fatty acid biosynthesis; Lysine degradation
